One subsystem of EMBL GEMs Deinococcus maricopensis DSM 21211, a genome-scale metabolic model of Deinococcus maricopensis DSM 21211: 5 reactions and 4 genes.
The model file names no subsystems; reactions are grouped by the subsystem or pathway that their identifiers have in BiGG, VMH, KEGG or MetaCyc, so a group may be only a fragment of its pathway.

- H2O + 2-Methylprop-2-enoyl-CoA -> (S)-3-Hydroxyisobutyryl-CoA in the cytosol. 3-hydroxyacyl-CoA dehydratase (3-hydroxyisobutyryl-CoA) (mitochondria) (EC 4.2.1.17), no gene assigned.
- H2O + Trans-2-Methylbut-2-enoyl-CoA <-> (S)-3-Hydroxy-2-methylbutyryl-CoA in the cytosol. 2 Methylprop 2 enoyl CoA  2 Methylbut 2 enoyl CoA (EC 4.2.1.17), encoded by WP_013557669.1.
- NAD+ + (S)-3-Hydroxy-2-methylbutyryl-CoA <-> H+ + NADH + 2-Methyl-3-acetoacetyl-CoA in the cytosol. 3 hydroxyacyl CoA dehydrogenase  2 Methylacetoacetyl CoA (EC 1.1.1.35), encoded by WP_013557439.1.
- CoA + 2-Methyl-3-acetoacetyl-CoA -> Acetyl-CoA + Propanoyl-CoA in the cytosol. 2-Methylacetyl-CoA thiolase (EC 2.3.1.9), encoded by WP_013556603.1 or WP_013557438.1.
- (S)-3-Methyl-2-oxopentanoate + CoA + NAD+ -> CO2 + NADH + 2-Methylbutanoyl-CoA in the cytosol. 2-oxoisovalerate dehydrogenase (acylating; 3-methyl-2-oxopentanoate) (EC 1.2.1.25), no gene assigned.

Genes: WP_013557669.1, WP_013557439.1, WP_013556603.1, WP_013557438.1

Subsystem: Valine, leucine and isoleucine degradation